Phospholipid biosynthesis in Anaerobutyricum hallii EH1

Genome GCF_900209925.1 (Clostridia); 6 of 8 orthologous groups present.

- PlsC, 1-acyl-sn-glycerol-3-phosphate acyltransferase (COG0204; EC 2.3.1.51): EHLA_RS15245 (WP_096241407.1, 240 aa)
- CdsA, CDP-diglyceride synthetase (COG0575; EC 2.7.7.41): EHLA_RS04660 (WP_096239490.1, 269 aa)
- Cls, Phosphatidylserine/phosphatidylglycerophosphate/cardiolipin synthase (COG1502; EC 2.7.8.8): EHLA_RS04690 (WP_096239495.1, 512 aa), EHLA_RS08015 (WP_055195602.1, 477 aa), EHLA_RS08020 (WP_096240161.1, 519 aa)
- Psd, Phosphatidylserine decarboxylase (COG0688; EC 4.1.1.65): EHLA_RS12525 (WP_096241027.1, 277 aa)
- PgsA, Phosphatidylglycerophosphate synthase (COG0558; EC 2.7.8.5): EHLA_RS07920 (WP_006427153.1, 190 aa), EHLA_RS08310 (WP_096241595.1, 188 aa)
- PgpB, Membrane-associated phospholipid phosphatase (COG0671; EC 3.1.3.27): EHLA_RS14330 (WP_096241286.1, 176 aa)
Not found in this genome: PlsB (COG2937), PgpA (COG1267)
